Nucleotide metabolism

Organism: Sesamum indicum
Source: Plant Reactome R-SIN-5655149; GO: nucleotide metabolic process (GO:0009117)

Inferred computationally, by protein orthology, from the curated rice pathway; names of forms and residue numbers follow that pathway's proteins.

Parent pathway: Metabolism and regulation
Sub-pathways:
- PRPP biosynthesis I
- Ureide biosynthesis

Participating genes (sub-pathways included) (8): LOC105161011, LOC105165556, LOC105173421, LOC105175112, LOC105176848, SIN_1003185, SIN_1009837, SIN_1018072